L-methionine biosynthesis via salvage pathway in Peribacillus loiseleuriae

Class: Amino-acid biosynthesis. Proteins placed by automatic annotation (unreviewed entries).

Sub-pathway: S-methyl-5-thio-alpha-D-ribose 1-phosphate from S-methyl-5'-thioadenosine (hydrolase route)
Step 1 of 2: adenosylhomocysteine nucleosidase (EC 3.2.2.9); methylthioadenosine nucleosidase (EC 3.2.2.16). Genes: mtnN (AC625_16270, A0A0K9GW55)
  S-methyl-5'-thioadenosine + H2O = 5-(methylsulfanyl)-D-ribose + adenine [RHEA:13617]
  S-adenosyl-L-homocysteine + H2O = S-(5-deoxy-D-ribos-5-yl)-L-homocysteine + adenine [RHEA:17805]
  5'-deoxyadenosine + H2O = 5-deoxy-D-ribose + adenine [RHEA:29859]
